One carbon pool by folate - Lacibacter sediminis
KEGG pathway lacs00670
Organism: Lacibacter sediminis (Prokaryotes > Bacteria > Bacteroidota > Lacibacter)
Genes are placed on KEGG's reference pathway by orthology. The organism may not use every step.
Class: Metabolism > Metabolism of cofactors and vitamins

Cysteine biosynthesis, homocysteine + serine => cysteine (module M00338, complete in this genome):
(1) L-Serine + L-Homocysteine => L-Cystathionine. L-Serine + L-Homocysteine <=> L-Cystathionine + H2O (R01290, EC 4.2.1.22). Catalysed by cystathionine beta-synthase: H4075_11875.
(2) L-Cystathionine => L-Cysteine. L-Cystathionine + H2O <=> L-Cysteine + Ammonia + 2-Oxobutanoate (R01001, EC 4.4.1.1). Catalysed by cystathionine gamma-lyase: H4075_20395.

Methionine degradation (module M00035, partly present):
(1) L-Methionine => S-Adenosyl-L-methionine. Orthophosphate + Diphosphate + S-Adenosyl-L-methionine <=> ATP + L-Methionine + H2O (R00177, EC 2.5.1.6). Catalysed by S-adenosylmethionine synthetase: H4075_12085.
(2) S-Adenosyl-L-methionine => S-Adenosyl-L-homocysteine. Reaction R04858. No gene is listed for this step.
(3) S-Adenosyl-L-homocysteine => L-Homocysteine. S-Adenosyl-L-homocysteine + H2O <=> Adenosine + L-Homocysteine (R00192, EC 3.13.2.1). Catalysed by adenosylhomocysteinase: H4075_10250.
(4) L-Serine + L-Homocysteine => L-Cystathionine. Reaction R01290 (H4075_11875), as in step 1 of module M00338.

C1-unit interconversion, prokaryotes (module M00140, partly present):
(1) Tetrahydrofolate <=> 5,10-Methylenetetrahydrofolate. 5,10-Methylenetetrahydrofolate + Glycine + H2O <=> Tetrahydrofolate + L-Serine (R00945, EC 2.1.2.1). Catalysed by glycine hydroxymethyltransferase: H4075_05425.
(2) 5,10-Methylenetetrahydrofolate <=> 5,10-Methenyltetrahydrofolate. 5,10-Methylenetetrahydrofolate + NADP+ <=> 5,10-Methenyltetrahydrofolate + NADPH (R01220, EC 1.5.1.5). Catalysed by methylenetetrahydrofolate dehydrogenase (NADP+) / methenyltetrahydrofolate cyclohydrolase: H4075_06155.
(3) 5,10-Methenyltetrahydrofolate <=> 10-Formyltetrahydrofolate. 5,10-Methenyltetrahydrofolate + H2O <=> 10-Formyltetrahydrofolate + H+ (R01655, EC 3.5.4.9). Catalysed by methylenetetrahydrofolate dehydrogenase (NADP+) / methenyltetrahydrofolate cyclohydrolase: H4075_06155.
(4) 10-Formyltetrahydrofolate <=> Tetrahydrofolate. Reaction R00943. No gene is listed for this step.

Further reactions:
- 5-Methyltetrahydrofolate <=> Tetrahydrofolate. 5-Methyltetrahydrofolate + L-Homocysteine <=> Tetrahydrofolate + L-Methionine (R00946, EC 2.1.1.13). Catalysed by 5-methyltetrahydrofolate--homocysteine methyltransferase: metH (H4075_02325), H4075_02330.
- Tetrahydrofolate <=> 5,10-Methylenetetrahydrofolate. [Protein]-S8-aminomethyldihydrolipoyllysine + Tetrahydrofolate <=> Dihydrolipoylprotein + 5,10-Methylenetetrahydrofolate + Ammonia (R04125, EC 2.1.2.10). Catalysed by glycine cleavage system T protein (aminomethyltransferase): gcvT (H4075_00015).
- 5,10-Methylenetetrahydrofolate <=> Dihydrofolate. dUMP + 5,10-Methylenetetrahydrofolate <=> Dihydrofolate + dTMP (R02101, EC 2.1.1.45). Catalysed by thymidylate synthase: H4075_07445.
- Dihydrofolate <=> Tetrahydrofolate. Tetrahydrofolate + NAD+ <=> Dihydrofolate + NADH + H+ (R00936, EC 1.5.1.3). Catalysed by dihydrofolate reductase: H4075_07455.
- Dihydrofolate <=> Tetrahydrofolate. Tetrahydrofolate + NADP+ <=> Dihydrofolate + NADPH + H+ (R00939, EC 1.5.1.3). Catalysed by dihydrofolate reductase: H4075_07455.
- 5,10-Methylenetetrahydrofolate => 5-Methyltetrahydrofolate. 5-Methyltetrahydrofolate + NAD+ <=> 5,10-Methylenetetrahydrofolate + NADH + H+ (R07168, EC 1.5.1.54). Catalysed by methylenetetrahydrofolate reductase (NADH): H4075_01155.
- 5,10-Methenyltetrahydrofolate => Folinic acid. Folinic acid <=> 5,10-Methenyltetrahydrofolate + H2O (R02300, EC 2.1.2.10). Catalysed by glycine cleavage system T protein (aminomethyltransferase): gcvT.
- Folinic acid => 5,10-Methenyltetrahydrofolate. ATP + Folinic acid + H+ <=> ADP + Orthophosphate + 5,10-Methenyltetrahydrofolate (R02301, EC 6.3.3.2). Catalysed by 5-formyltetrahydrofolate cyclo-ligase: H4075_13010.
- 5,10-Methenyltetrahydrofolate => Tetrahydrofolate. 5'-Phosphoribosylglycinamide + 5,10-Methenyltetrahydrofolate + H2O <=> 5'-Phosphoribosyl-N-formylglycinamide + Tetrahydrofolate (R04326, EC 2.1.2.2). Catalysed by phosphoribosylglycinamide formyltransferase 1: H4075_21040.
- 10-Formyltetrahydrofolate <=> Tetrahydrofolate. 10-Formyltetrahydrofolate + 5'-Phosphoribosylglycinamide <=> Tetrahydrofolate + 5'-Phosphoribosyl-N-formylglycinamide (R04325, EC 2.1.2.2). Catalysed by phosphoribosylglycinamide formyltransferase 1: H4075_21040.
- 10-Formyltetrahydrofolate <=> Tetrahydrofolate. 10-Formyltetrahydrofolate + 1-(5'-Phosphoribosyl)-5-amino-4-imidazolecarboxamide <=> Tetrahydrofolate + 1-(5'-Phosphoribosyl)-5-formamido-4-imidazolecarboxamide (R04560, EC 2.1.2.3). Catalysed by phosphoribosylaminoimidazolecarboxamide formyltransferase / IMP cyclohydrolase: purH (H4075_17560).
- Folate => Tetrahydrofolate. Tetrahydrofolate + 2 NAD+ <=> Folate + 2 NADH + 2 H+ (R00937, EC 1.5.1.3). Catalysed by dihydrofolate reductase: H4075_07455.
- Folate => Tetrahydrofolate. Tetrahydrofolate + 2 NADP+ <=> Folate + 2 NADPH + 2 H+ (R00940, EC 1.5.1.3). Catalysed by dihydrofolate reductase: H4075_07455.
- Folate <=> Dihydrofolate. Dihydrofolate + NAD+ <=> Folate + NADH + H+ (R02235, EC 1.5.1.3). Catalysed by dihydrofolate reductase: H4075_07455.
- Folate <=> Dihydrofolate. Dihydrofolate + NADP+ <=> Folate + NADPH + H+ (R02236, EC 1.5.1.3). Catalysed by dihydrofolate reductase: H4075_07455.

Other genes on the map:
- gcvP (H4075_07780): aminomethyl-transferring glycine dehydrogenase [K00281; EC 1.4.4.2]
- lpdA (H4075_09645): dihydrolipoyl dehydrogenase [K00382; EC 1.8.1.4]
- H4075_00780: hypothetical protein [K02437]
- gcvH (H4075_18905): glycine cleavage system protein GcvH [K02437]

Modules complete in this genome:
- Tetrahydrofolate biosynthesis, GTP => THF (M00126)
- Cysteine biosynthesis, homocysteine + serine => cysteine (M00338)
- Glycine cleavage system (M00621)
